Purine nucleoside salvage in Streptomyces bathyalis

Class: Purine metabolism. Proteins placed by automatic annotation (unreviewed entries).

Member: purine-nucleoside phosphorylase (EC 2.4.2.1). Genes: G4Z16_20410 (A0A7T1T8N6)
  a purine D-ribonucleoside + phosphate = a purine nucleobase + alpha-D-ribose 1-phosphate [RHEA:19805]
Member: purine-nucleoside phosphorylase (EC 2.4.2.1). Genes: G4Z16_11160 (A0A7T1T5N5)
  a purine 2'-deoxy-D-ribonucleoside + phosphate = a purine nucleobase + 2-deoxy-alpha-D-ribose 1-phosphate [RHEA:36431]
